EMBL GEMs Desulforegula conservatrix Mb1Pa: Tyrosine, Tryptophan, and Phenylalanine Metabolism
Organism: Desulforegula conservatrix Mb1Pa
21 reactions and 24 genes.
The model file names no subsystems; reactions are grouped by the subsystem or pathway that their identifiers have in BiGG, VMH, KEGG or MetaCyc, so a group may be only a fragment of its pathway.

- H+ + Indolepyruvate <-> CO2 + Indole 3 acetaldehyde in the cytosol. Indole 3 pyruvate decarboxylase (EC 4.1.1.74), no gene assigned.
- CoA + Indolepyruvate + Ferredoxin (oxidized form 4:2) <-> CO2 + H+ + Ferredoxin (reduced form 4:2) + S-2-(indol-3-yl)acetyl-CoA in the cytosol. Indolepyruvate ferredoxin oxidoreductase, no gene assigned.
- 3-(4-Hydroxyphenyl)pyruvate + CoA + Ferredoxin (oxidized form 4:2) <-> CO2 + H+ + 4 Hydroxyphenylacetyl CoA C29H42N7O18P3S + Ferredoxin (reduced form 4:2) in the cytosol. Indolepyruvate ferredoxin oxidoreductase (hydroxyphenylpyvurate), no gene assigned.
- 2-Oxoglutarate + L-Phenylalanine <-> L-Glutamate + Phenylpyruvate in the cytosol. Phenylalanine transaminase (EC 2.6.1.9), encoded by WP_027357861.1 or WP_027358555.1 or WP_027358726.1 or WP_027359243.1 or WP_027359783.1 or WP_027360110.1.
- 2-Oxoglutarate + L-Tyrosine <-> 3-(4-Hydroxyphenyl)pyruvate + L-Glutamate in the cytosol. Tyrosine transaminase (EC 2.6.1.1, 2.6.1.5, 2.6.1.57), encoded by WP_027357861.1 or WP_027358555.1 or WP_027358726.1 or WP_027359243.1 or WP_027359783.1 or WP_027360110.1.
- NAD+ + Quinate <-> 3-Dehydroquinate + 2 H+ + NADH in the cytosol. Quinate dehydrogenase (EC 1.1.1.282), no gene assigned.
- 3-Dehydroquinate -> 3-Dehydroshikimate + H2O in the cytosol. 3-dehydroquinate dehydratase, irreversible (EC 4.2.1.10), encoded by WP_027359495.1.
- 3-Dehydroshikimate + H+ + NADPH <-> NADP+ + Shikimate in the cytosol. Shikimate dehydrogenase (EC 1.1.1.282), encoded by WP_027359894.1.
- ATP + Shikimate -> ADP + H+ + Shikimate 5-phosphate in the cytosol. Shikimate kinase (EC 2.7.1.71), encoded by WP_027358194.1 or WP_035277390.1.
- Phosphoenolpyruvate + Shikimate 5-phosphate <-> 5-O-(1-Carboxyvinyl)-3-phosphoshikimate + Phosphate in the cytosol. 3-phosphoshikimate 1-carboxyvinyltransferase (EC 2.5.1.19), encoded by WP_027359895.1.
- 5-O-(1-Carboxyvinyl)-3-phosphoshikimate -> Chorismate + Phosphate in the cytosol. Chorismate synthase (EC 4.2.3.5), encoded by WP_027359896.1.
- Chorismate + L-Glutamine -> Anthranilate + L-Glutamate + H+ + Pyruvate in the cytosol. Anthranilate synthase (EC 4.1.3.27), encoded by WP_027360271.1 or (WP_027357923.1 and WP_027360270.1).
- Anthranilate + 5-Phospho-alpha-D-ribose 1-diphosphate -> Diphosphate + N-(5-Phospho-D-ribosyl)anthranilate in the cytosol. Anthranilate phosphoribosyltransferase (EC 2.4.2.18), encoded by WP_027360271.1 or WP_027360272.1.
- N-(5-Phospho-D-ribosyl)anthranilate -> 1-(2-Carboxyphenylamino)-1-deoxy-D-ribulose 5-phosphate in the cytosol. Phosphoribosylanthranilate isomerase (irreversible) (EC 5.3.1.24), encoded by WP_027359636.1 or WP_051284331.1.
- 1-(2-Carboxyphenylamino)-1-deoxy-D-ribulose 5-phosphate + H+ -> C'-(3-Indolyl)-glycerol 3-phosphate + CO2 + H2O in the cytosol. Indole-3-glycerol-phosphate synthase (EC 4.1.1.48), encoded by WP_027360273.1.
- C'-(3-Indolyl)-glycerol 3-phosphate + L-Serine -> Glyceraldehyde 3-phosphate + H2O + L-Tryptophan in the cytosol. Tryptophan synthase (indoleglycerol phosphate) (EC 4.2.1.20), encoded by (WP_027358466.1 and WP_027360275.1) or (WP_027360275.1 and WP_035277493.1).
- C'-(3-Indolyl)-glycerol 3-phosphate -> Glyceraldehyde 3-phosphate + Indole in the cytosol. Tryptophan synthase (indoleglycerol phosphate) (EC 4.2.1.20), encoded by WP_027360275.1.
- Indole + L-Serine -> H2O + L-Tryptophan in the cytosol. Tryptophan synthase (indole) (EC 4.2.1.20), encoded by WP_027358466.1 or WP_035277493.1.
- Chorismate -> Prephenate in the cytosol. Chorismate mutase (EC 5.4.99.5), encoded by WP_035277389.1.
- NAD+ + Prephenate -> 3-(4-Hydroxyphenyl)pyruvate + CO2 + NADH in the cytosol. Prephenate dehydrogenase (EC 1.3.1.12), encoded by WP_051284184.1.
- H+ + Prephenate -> CO2 + H2O + Phenylpyruvate in the cytosol. Prephenate dehydratase (EC 4.2.1.91), encoded by WP_035277389.1.